Organism: Phocaeicola sartorii. Proteins placed by automatic annotation (unreviewed entries).

Sub-pathway: L-homoserine from L-aspartate
Step 1 of 3: aspartate kinase (EC 2.7.2.4). Genes: C802_03551 (R9HZI5)
  L-aspartate + ATP = 4-phospho-L-aspartate + ADP [RHEA:23776]
Step 1 of 3: aspartate kinase (EC 2.7.2.4); homoserine dehydrogenase (EC 1.1.1.3). Genes: C802_04274 (R9HY02)
  L-aspartate + ATP = 4-phospho-L-aspartate + ADP [RHEA:23776]
  L-homoserine + NAD(+) = L-aspartate 4-semialdehyde + NADH + H(+) [RHEA:15757]
  L-homoserine + NADP(+) = L-aspartate 4-semialdehyde + NADPH + H(+) [RHEA:15761]
Step 2 of 3: aspartate-semialdehyde dehydrogenase (EC 1.2.1.11). Genes: asd (C802_02722, R9IE22)
  L-aspartate 4-semialdehyde + phosphate + NADP(+) = 4-phospho-L-aspartate + NADPH + H(+) [RHEA:24284]

Sub-pathway: L-methionine from L-homocysteine (MetH route)
Step 1 of 1: methionine synthase (EC 2.1.1.13). Genes: C802_01394 (R9I9C2)
  (6S)-5-methyl-5,6,7,8-tetrahydrofolate + L-homocysteine = (6S)-5,6,7,8-tetrahydrofolate + L-methionine [RHEA:11172]

Sub-pathway: O-acetyl-L-homoserine from L-homoserine
Step 1 of 1: homoserine O-acetyltransferase (EC 2.3.1.31). Genes: metAA (C802_02698, R9I5S0)
  L-homoserine + acetyl-CoA = O-acetyl-L-homoserine + CoA [RHEA:13701]

Pathway: L-methionine biosynthesis via de novo pathway (amino-acid biosynthesis) in Phocaeicola sartorii.
